Protein translocation > nucleus > nucleocytoplasmic transport > nuclear pore complex (NPC) > cytoplasmic filaments > nucleoporin (CG1)
Oropetium thomaeum, MapMan bin assignment (PLAZA 5.0)

Identifier: 23.5.1.1.7.2
Parent bin: Protein translocation > nucleus > nucleocytoplasmic transport > nuclear pore complex (NPC) > cytoplasmic filaments

Genes assigned to this bin (1):
- Ot_Chr2_g16311
